Gut microbiome atlas model msp_0542: Pantothenate and CoA biosynthesis
Organism: [Clostridiaceae] bacterium CIM:MAG 755 / [Clostridium] sp. CAG:230 (metagenomic species pangenome msp_0542)
13 reactions.
The model file names no subsystems; reactions are grouped by the subsystem or pathway that their identifiers have in BiGG, VMH, KEGG or MetaCyc, so a group may be only a fragment of its pathway.

- 2 Pyruvate + H+ => CO2 + ALCTT in the cytosol. 2-Acetolactate pyruvate-lyase (carboxylating) (EC 2.2.1.6, 4.1.3.18), no gene assigned.
- NADPH + H+ + ALCTT => NADP + 2,3-Dihydroxy-isovalerate in the cytosol. 2,3-Dihydroxy-3-methylbutanoate:NADP+ oxidoreductase (isomerizing) (EC 1.1.1.86), no gene assigned.
- 2,3-Dihydroxy-isovalerate => H2O + 3-Methyl-2-oxobutanoate in the cytosol. 2,3-Dihydroxy-3-methylbutanoate hydro-lyase (EC 4.2.1.9), no gene assigned.
- H2O + 3-Methyl-2-oxobutanoate + 5-10-Methylenetetrahydrofolate <=> Tetrahydrofolate + 2-Dehydropantoate in the cytosol. 5,10-Methylenetetrahydrofolate:3-methyl-2-oxobutanoate (EC 2.1.2.11), no gene assigned.
- NADPH + H+ + 2-Dehydropantoate => NADP + Pantoate in the cytosol. (R)-Pantoate:NADP+ 2-oxidoreductase (EC 1.1.1.169), no gene assigned.
- ATP + Pantetheine => ADP + Phosphopantetheine in the cytosol. ATP:pantothenate 4'-phosphotransferase (EC 2.7.1.33, 2.7.1.34), no gene assigned.
- ATP + Phosphopantetheine <=> PPi + Dephospho-CoA in the cytosol. ATP:pantetheine-4'-phosphate adenylyltransferase (EC 2.7.7.3), no gene assigned.
- ATP + Dephospho-CoA => ADP + CoA in the cytosol. ATP:dephospho-CoA 3'-phosphotransferase (EC 2.7.1.24), no gene assigned.
- ATP + N-Pantothenoylcysteine <=> ADP + (R)-4'-Phosphopantothenoyl-L-cysteine in the cytosol. ATP:pantothenate 4'-phosphotransferase (EC 2.7.1.33), no gene assigned.
- H+ + (R)-4'-Phosphopantothenoyl-L-cysteine => CO2 + Phosphopantetheine in the cytosol. N-[(R)-4'-Phosphopantothenoyl]-L-cysteine carboxy-lyase (EC 4.1.1.36), no gene assigned.
- CoA + apo-ACP => Adenosine 3-5-bisphosphate + ACP in the cytosol. CoA:apo-[acyl-carrier-protein] pantetheinephosphotransferase (EC 2.7.8.7), no gene assigned.
- ATP + PAN => ADP + 4-phosphopantothenate in the cytosol. ATP:pantothenate 4'-phosphotransferase (EC 2.7.1.33), no gene assigned.
- CTP + L-Cysteine + 4-phosphopantothenate => PPi + CMP + (R)-4'-Phosphopantothenoyl-L-cysteine in the cytosol. phosphopantothenate-cysteine ligase (EC 6.3.2.5), no gene assigned.